Organism: Fulvivirga lutea S481, genome GCF_017068455.1 (Bacteroidota); 1 of 2 orthologous groups of one pathway present.

- AsnB, Asparagine synthetase B (glutamine-hydrolyzing) (COG0367; EC 6.3.5.4): JR347_RS05060 (WP_205722963.1, 615 aa), JR347_RS14530 (WP_205721313.1, 669 aa), JR347_RS16690 (WP_205721719.1, 631 aa)
Not found in this genome: AsnA (COG2502)

Pathway or system: Asparagine biosynthesis.
